Lipoate biosynthesis in Leptospira biflexa strain Patoc 1 Ames

Genome GCF_000017605.1 (Spirochaetota); 3 of 3 orthologous groups present.

- LipA, Lipoate synthase (COG0320; EC 2.8.1.8): LBF_RS07185 (WP_012388448.1, 306 aa)
- LipB, Lipoate-protein ligase B (COG0321; EC 2.3.1.181): LBF_RS11330 (WP_012476331.1, 218 aa)
- LplA, Lipoate-protein ligase A (COG0095; EC 6.3.1.20): LBF_RS04955 (WP_012388013.1, 289 aa)
